Thiamine metabolism - Tessaracoccus lacteus
KEGG pathway tls00730
Organism: Tessaracoccus lacteus (Prokaryotes > Bacteria > Actinomycetota > Tessaracoccus)
Projected from a reference pathway through KEGG orthologs, so not all of it need apply to this organism.
Only part of this genome's gene assignments is listed here.
Class: Metabolism > Metabolism of cofactors and vitamins

## Reactions
* Thiamin monophosphate => Thiamine. Thiamin monophosphate + H2O <=> Thiamine + Orthophosphate (R02135, EC 3.1.3.100). Catalysed by ribosome biogenesis GTPase / thiamine phosphate phosphatase: rsgA (QH948_07960).
* Thiamin diphosphate => Thiamin monophosphate. Thiamin diphosphate + H2O <=> Thiamin monophosphate + Orthophosphate (R00615, EC 3.6.1.-). Catalysed by ribosome biogenesis GTPase / thiamine phosphate phosphatase: rsgA.
* Thiamin diphosphate => Thiamin triphosphate. Thiamin diphosphate + ADP <=> Thiamin triphosphate + AMP (R11319, EC 2.7.4.3). Catalysed by adenylate kinase: QH948_03885.
* D-Glyceraldehyde 3-phosphate + Pyruvate => 1-Deoxy-D-xylulose 5-phosphate. Pyruvate + D-Glyceraldehyde 3-phosphate <=> 1-Deoxy-D-xylulose 5-phosphate + CO2 (R05636, EC 2.2.1.7). Catalysed by 1-deoxy-D-xylulose-5-phosphate synthase: dxs (QH948_06510).
